# Glycerophospholipid metabolism - Nocardia otitidiscaviarum
KEGG pathway nod00564
Organism: Nocardia otitidiscaviarum (Prokaryotes > Bacteria > Actinomycetota > Nocardia)
The steps and any description are KEGG's general ones. This genome's genes are matched to them by orthology.
Class: Metabolism > Lipid metabolism

[Phosphatidylethanolamine (PE) biosynthesis, PA => PS => PE (module M00093, complete in this genome)]
(1) Phosphatidate => CDP-diacylglycerol. CTP + Phosphatidate <=> Diphosphate + CDP-diacylglycerol (R01799, EC 2.7.7.41). Catalysed by phosphatidate cytidylyltransferase: FOH10_21155.
(2) CDP-diacylglycerol => Phosphatidylserine. CDP-diacylglycerol + L-Serine <=> CMP + Phosphatidylserine (R01800, EC 2.7.8.8). Catalysed by CDP-diacylglycerol---serine O-phosphatidyltransferase: pssA (FOH10_33680).
(3) Phosphatidylserine => Phosphatidylethanolamine. Phosphatidylserine <=> Phosphatidylethanolamine + CO2 (R02055, EC 4.1.1.65). Catalysed by phosphatidylserine decarboxylase: FOH10_33685.

[Further reactions]
- 1,2-Diacyl-sn-glycerol => Phosphatidate. ATP + 1,2-Diacyl-sn-glycerol <=> ADP + Phosphatidate (R02240, EC 2.7.1.107). Catalysed by diacylglycerol kinase (ATP): FOH10_22910, FOH10_13465.
- sn-Glycero-3-phosphocholine => sn-Glycerol 3-phosphate + Choline. sn-Glycero-3-phosphocholine + H2O <=> Choline + sn-Glycerol 3-phosphate (R01030, EC 3.1.4.46). Catalysed by glycerophosphoryl diester phosphodiesterase: FOH10_03655, FOH10_14570, FOH10_31070, FOH10_25985.
- sn-Glycerol 3-phosphate <=> Glycerone phosphate. sn-Glycerol 3-phosphate + NAD+ <=> Glycerone phosphate + NADH + H+ (R00842, EC 1.1.1.94). Catalysed by glycerol-3-phosphate dehydrogenase (NAD(P)+): FOH10_21700.
- 1-Acyl-sn-glycerol 3-phosphate => Phosphatidate. Phosphatidate + CoA <=> 1-Acyl-sn-glycerol 3-phosphate + Acyl-CoA (R02241, EC 2.3.1.51). Catalysed by 1-acyl-sn-glycerol-3-phosphate acyltransferase: FOH10_08300.
- sn-Glycerol 3-phosphate <=> Glycerone phosphate. sn-Glycerol 3-phosphate + NADP+ <=> Glycerone phosphate + NADPH + H+ (R00844, EC 1.1.1.94). Catalysed by glycerol-3-phosphate dehydrogenase (NAD(P)+): FOH10_21700.
- sn-Glycerol 3-phosphate <=> Glycerone phosphate. sn-Glycerol 3-phosphate + FAD <=> Glycerone phosphate + FADH2 (R00848, EC 1.1.5.3). Catalysed by glycerol-3-phosphate dehydrogenase: FOH10_24580, FOH10_22925, FOH10_25700.
- sn-Glycerol 3-phosphate => 1-Acyl-sn-glycerol 3-phosphate. sn-Glycerol 3-phosphate + Acyl-CoA <=> 1-Acyl-sn-glycerol 3-phosphate + CoA (R00851, EC 2.3.1.15). Catalysed by glycerol-3-phosphate O-acyltransferase: FOH10_27930.
- Ethanolamine <=> Acetaldehyde. Ethanolamine <=> Acetaldehyde + Ammonia (R00749, EC 4.3.1.7). Catalysed by ethanolamine ammonia-lyase large subunit: FOH10_18080, FOH10_18785; ethanolamine ammonia-lyase small subunit: FOH10_18085.
- sn-Glycero-3-phosphoethanolamine => Ethanolamine + sn-Glycerol 3-phosphate. sn-Glycero-3-phosphoethanolamine + H2O <=> Ethanolamine + sn-Glycerol 3-phosphate (R01470, EC 3.1.4.46). Catalysed by glycerophosphoryl diester phosphodiesterase: FOH10_03655, FOH10_14570, FOH10_31070, FOH10_25985.
- CDP-diacylglycerol => Phosphatidylglycerophosphate. CDP-diacylglycerol + sn-Glycerol 3-phosphate <=> CMP + Phosphatidylglycerophosphate (R01801, EC 2.7.8.5). Catalysed by CDP-diacylglycerol---glycerol-3-phosphate 3-phosphatidyltransferase: pgsA (FOH10_20045).
- CDP-diacylglycerol + Phosphatidylglycerol => Cardiolipin. Phosphatidylglycerol + CDP-diacylglycerol <=> Cardiolipin + CMP (R02030, EC 2.7.8.41). Catalysed by cardiolipin synthase (CMP-forming): FOH10_11555.

[Modules complete in this genome]
- Phosphatidylethanolamine (PE) biosynthesis, PA => PS => PE (M00093)
